Glycine biosynthesis I

Organism: Citrullus lanatus
Source: Plant Reactome R-CLA-1119311; GO: glycine biosynthetic process (GO:0006545)

Inferred computationally, by protein orthology, from the curated rice pathway; names of forms and residue numbers follow that pathway's proteins.

Parent pathway: Amino acid biosynthesis

Steps:

(1) Glycine hydroxymethyltransferase
Equation: L-Ser + THF => 5,10-methylene-THF + Gly + H2O
Compartment: cytosol
Enzyme or catalyst: Homologues of SHMT [mitochondrial matrix], glycine hydroxymethyltransferase activity (EC 2.1.2.1)
Where:
  L-Ser = L-serine zwitterion
  THF = (6S)-5,6,7,8-tetrahydrofolate(2-)
  5,10-methylene-THF = (6R)-5,10-methylenetetrahydrofolic acid
  Gly = glycine zwitterion
  Homologues of SHMT = any of Cla013023, Cla023138
Follows, from another pathway: dihydrofolate reductase (in Tetrahydrofolate biosynthesis I)
Leads on, in another pathway, to: folylpolyglutamate synthetase (in Folate polyglutamylation I); Formate--tetrahydrofolate ligase (in Folate polyglutamylation I); a 5,10-methylene-tetrahydrofolate+L-glutamate+ATP->a 5,10-methylene-tetrahydrofolate+phosphate+ADP (in Folate polyglutamylation I)

Members (2): Cla013023, Cla023138